MapMan bin: RNA processing > organelle machinery > RNA modification > C-to-U RNA editing > PPR-type RNA editing factor activities > RNA editing factor (MEF35)
Species: Chenopodium quinoa
Database: MapMan bin assignment (MapMan store resource 546)
Identifier: 16.6.2.2.4.25
Parent bin: RNA processing > organelle machinery > RNA modification > C-to-U RNA editing > PPR-type RNA editing factor activities

Genes assigned to this bin (2):
- aur62020878-ra
- aur62018539-ra
